A KEGG organism pathway
Organism: Sphingopyxis alaskensis (Prokaryotes > Bacteria > Alphaproteobacteria > Sphingopyxis)
Genes are placed on KEGG's reference pathway by orthology. The organism may not use every step.

Interactions and regulation (reference wiring, genes placed by orthology):
- Key: -> activation, -| inhibition, => induced expression, =| repressed expression, --- binding, -+- dissociation, ..> indirect effect, -/- lost interaction, ... state change.
- Sala_1448 [acrA] --- Sala_1449 [acrB]
- the complex of Sala_1448 [acrA] + Sala_1449 [acrB] --- Sala_2583 [tolC]/Sala_2262 [tolC]

Genes:
- Sala_3173: N-acetylmuramoyl-L-alanine amidase [K01448; EC 3.5.1.28]
- Sala_2247: Peptidase S1C, Do [K04771; EC 3.4.21.107]
- Sala_0544: peptidyl-prolyl cis-trans isomerase, cyclophilin type [K03767; EC 5.2.1.8]
- Sala_1448: secretion protein HlyD [K03585]
- Sala_1449: Hydrophobe/amphiphile efflux-1 HAE1 [K18138]
- Sala_2583: Type I secretion outer membrane protein, TolC [K12340]
- Sala_2262: Type I secretion outer membrane protein, TolC [K12340]

This pathway is Cationic antimicrobial peptide (CAMP) resistance - Sphingopyxis alaskensis.
KEGG pathway sal01503
Class: Human Diseases > Drug resistance: antimicrobial
